L-isoleucine biosynthesis in Mesonia phycicola

Class: Amino-acid biosynthesis. Proteins placed by automatic annotation (unreviewed entries).

Sub-pathway: 2-oxobutanoate from L-threonine
Step 1 of 1: threonine ammonia-lyase (EC 4.3.1.19). Genes: ilvA (SAMN04488096_101429, A0A1M6ASQ9)
  L-threonine = 2-oxobutanoate + NH4(+) [RHEA:22108]

Sub-pathway: L-isoleucine from 2-oxobutanoate
Step 1 of 4: acetolactate synthase (EC 2.2.1.6). Genes: SAMN04488096_101426 (A0A1M6ASK5), SAMN04488096_101425 (A0A1M6ASN1)
  2 pyruvate + H(+) = (2S)-2-acetolactate + CO2 [RHEA:25249]
Step 3 of 4: dihydroxy-acid dehydratase (EC 4.2.1.9). Genes: ilvD (SAMN04488096_101424, A0A1M6ASK0)
  (2R,3R)-2,3-dihydroxy-3-methylpentanoate = (S)-3-methyl-2-oxopentanoate + H2O [RHEA:27694]
  (2R)-2,3-dihydroxy-3-methylbutanoate = 3-methyl-2-oxobutanoate + H2O [RHEA:24809]
Step 4 of 4: branched-chain-amino-acid transaminase (EC 2.6.1.42). Genes: SAMN04488096_101403 (A0A1M6ARV4)
  L-isoleucine + 2-oxoglutarate = (S)-3-methyl-2-oxopentanoate + L-glutamate [RHEA:24801]
  L-valine + 2-oxoglutarate = 3-methyl-2-oxobutanoate + L-glutamate [RHEA:24813]
  L-leucine + 2-oxoglutarate = 4-methyl-2-oxopentanoate + L-glutamate [RHEA:18321]

Not placed at a step:
Other members. Genes: SAMN04488096_101427 (A0A1M6ATE0)
